EMBL GEMs Onion yellows phytoplasma OY M onion yellows: genome-scale metabolic model of Onion yellows phytoplasma OY M onion yellows
Built automatically with CarveMe from the RefSeq genome (Machado et al. 2018, PMID 30192979).

The model has 439 reactions, 394 metabolites and 63 genes. Metabolites by compartment: cytosol 292, extracellular space 65, periplasm 37.
The model file names no subsystems; reactions are grouped by the subsystem or pathway that their identifiers have in BiGG, VMH, KEGG or MetaCyc, so a group may be only a fragment of its pathway.

Subsystems (reactions, genes):
- Exchange and demand reactions: 63, 0
- Glycerophospholipid metabolism: 52, 6
- Cofactor and Prosthetic Group Biosynthesis: 45, 10
- Nucleotide Salvage Pathway: 41, 14
- Transport: 34, 12
- Transport, Inner Membrane: 24, 2
- Transport, extracellular: 21, 1
- Alternate Carbon Metabolism: 16, 5
- Glycolysis / Gluconeogenesis: 13, 10
- Transport, Outer Membrane Porin: 11, 0
- Cell Envelope Biosynthesis: 10, 0
- Oxidative Phosphorylation: 7, 1
- Inorganic Ion Transport and Metabolism: 7, 2
- Folate Metabolism: 7, 4
- Reactions with no subsystem: 6, 1
- Membrane Lipid Metabolism: 4, 0
- Alanine and Aspartate Metabolism: 4, 1
- Threonine and Lysine Metabolism: 4, 1
- Purine and Pyrimidine Biosynthesis: 4, 2
- Pentose phosphate pathway: 4, 2
- Pyruvate metabolism: 3, 1
- Nucleotide Metabolism: 3, 2
- Methionine Metabolism: 3, 0
- Citric Acid Cycle: 3, 0
- Sterol Biosynthesis: 3, 0
- NAD Metabolism: 3, 1
- Arginine and proline metabolism: 2, 0
- Nucleotides: 2, 1
- Aromatic Compound degradation: 2, 0
- Folate biosynthesis: 2, 2
- Fatty Acid Metabolism: 2, 0
- Energy Metabolism: 2, 0
- Glycine and Serine Metabolism: 2, 1
- ATP-driven transport: 2, 0
- Anaplerotic Reactions: 2, 1
- Biomass and maintenance functions: 2, 3
- Cysteine Metabolism: 2, 1
- Glycine, serine, alanine, and threonine metabolism: 2, 1
- 2PG transport: 1, 0
- 3PG transport: 1, 0
- Ubiquinone Biosynthesis: 1, 0
- Sulfur metabolism: 1, 0
- ARG transport: 1, 0
- Fatty acid synthesis: 1, 0
- Purine metabolism: 1, 0
- Terpenoid backbone biosynthesis: 1, 0
- Fructose and mannose metabolism: 1, 1
- Butanoate metabolism: 1, 0
- Amino Acid Metabolism: 1, 0
- Vitamins and Cofactor Biosynthesis: 1, 0
- Nucleotides and nucleic acids: 1, 0
- Amino acids and related molecules: 1, 0
- Histidine metabolism: 1, 0
- Pyridoxine Metabolism: 1, 0
- Thiamine metabolism: 1, 0
- Tyrosine, Tryptophan, and Phenylalanine Metabolism: 1, 0
- Tryptophan metabolism: 1, 1
- Pyrimidine metabolism: 1, 1

Biomass reaction Biomass reaction: 0.000215957 10-Formyltetrahydrofolate + 0.497466 L-Alanine + 0.000215957 S-Adenosyl-L-methionine + 0.286451 L-Arginine + 0.233442 L-Asparagine + 0.233442 L-Aspartate + 52.4155 ATP + 0.00504062 Calcium + 0.00504062 Chloride + 0.000557809 Coenzyme A + 9.68419e-05 Co2+ + 0.129292 CTP + 0.000686609 Cu2+ + 0.0886878 L-Cysteine + 0.0253397 DATP + 0.0261638 DCTP + 0.0261638 DGTP + 0.0253397 DTTP + 0.000215957 Flavin adenine dinucleotide oxidized + 0.00650293 Fe2+ + 0.00756142 Fe3+ + 0.254849 L-Glutamine + 0.254849 L-Glutamate + 0.59329 Glycine + 0.208303 GTP + 47.0666 H2O + 0.0917461 L-Histidine + 0.281354 L-Isoleucine + 0.189029 Potassium + 0.436303 L-Leucine + 0.332324 L-Lysine + 0.148832 L-Methionine + 0.00840103 Magnesium + 0.000215957 5,10-Methylenetetrahydrofolate + 0.000669178 Mn2+ + 9.68419e-05 Menaquinol 8 + 0.00177318 Nicotinamide adenine dinucleotide + 0.000432883 Nicotinamide adenine dinucleotide phosphate + 0.179414 L-Phenylalanine + 0.214074 L-Proline + 0.000215957 Pyridoxal 5'-phosphate + 0.000215957 Riboflavin + 0.208977 L-Serine + 0.004201 Sulfate + 0.000215957 5,6,7,8-Tetrahydrofolate + 0.000215957 Thiamine diphosphate + 0.245675 L-Threonine + 0.0550478 L-Tryptophan + 0.133541 L-Tyrosine + 0.0968419 Undecaprenyl-diphospho-N-acetylmuramoyl-(N-acetylglucosamine)-L-ala-D-glu-meso-2,6-diaminopimeloyl-D-ala-D-ala + 0.139553 UTP + 0.409798 L-Valine + 0.000330231 Zinc => 52.2462 ADP + 52.2462 H+ + 52.242 Phosphate + 0.749462 Diphosphate